Hydrogen sulfide biosynthesis in Cognatishimia activa

Class: Sulfur metabolism. Proteins placed by automatic annotation (unreviewed entries).

Sub-pathway: sulfite from sulfate
Step 1 of 3: sulfate adenylyltransferase (EC 2.7.7.4); adenylyl-sulfate kinase (EC 2.7.1.25). Genes: cysC (TA5114_02178, A0A0N7MBU3)
  sulfate + ATP + H(+) = adenosine 5'-phosphosulfate + diphosphate [RHEA:18133]
  adenosine 5'-phosphosulfate + ATP = 3'-phosphoadenylyl sulfate + ADP + H(+) [RHEA:24152]
Step 3 of 3: phosphoadenylyl-sulfate reductase (thioredoxin) (EC 1.8.4.8). Genes: cysH (TA5114_02501, A0A0P1IT03)
  [thioredoxin]-disulfide + sulfite + adenosine 3',5'-bisphosphate + 2 H(+) = [thioredoxin]-dithiol + 3'-phosphoadenylyl sulfate [RHEA:11724]

Sub-pathway: hydrogen sulfide from sulfite (NADPH route)
Step 1 of 1: assimilatory sulfite reductase (NADPH) (EC 1.8.1.2). Genes: cysJ_2 (TA5114_02502, A0A0P1IT23), cysI (TA5114_02500, A0A0P1IT53)
  hydrogen sulfide + 3 NADP(+) + 3 H2O = sulfite + 3 NADPH + 4 H(+) [RHEA:13801]
